N(7)-methylguanine-tRNA biosynthesis in Trametes coccinea BRFM310

Class: tRNA modification. Proteins placed by automatic annotation (unreviewed entries).

Member: tRNA (guanine(46)-N(7))-methyltransferase (EC 2.1.1.33). Genes: TRM8 (PYCCODRAFT_1372100, A0A1Y2IFP9)
  guanosine(46) in tRNA + S-adenosyl-L-methionine = N(7)-methylguanosine(46) in tRNA + S-adenosyl-L-homocysteine [RHEA:42708]
Other members. Genes: PYCCODRAFT_1433030 (A0A1Y2IUE7)
